Organism: Zunongwangia atlantica 22II14-10F7. Proteins placed by automatic annotation (unreviewed entries).

Sub-pathway: 7,8-dihydroneopterin triphosphate from GTP
Step 1 of 1: GTP cyclohydrolase I (EC 3.5.4.16). Genes: folE (IIF7_12875, A0A1Y1T1V0), folE (IIF7_09190, A0A1Y1T5F7)
  GTP + H2O = 7,8-dihydroneopterin 3'-triphosphate + formate + H(+) [RHEA:17473]

Pathway: 7,8-dihydroneopterin triphosphate biosynthesis (cofactor biosynthesis) in Zunongwangia atlantica 22II14-10F7.
